A KEGG organism pathway
Organism: Helicobacter ailurogastricus (Prokaryotes > Bacteria > Campylobacterota > Helicobacter)
Projected from a reference pathway through KEGG orthologs, so not all of it need apply to this organism.

## Reaction sequence 1
(1) Phosphatidate => CDP-diacylglycerol. CTP + Phosphatidate <=> Diphosphate + CDP-diacylglycerol (R01799, EC 2.7.7.41). Catalysed by phosphatidate cytidylyltransferase: cdsA (ASB7_11510).
(2) CDP-diacylglycerol => Phosphatidylserine. CDP-diacylglycerol + L-Serine <=> CMP + Phosphatidylserine (R01800, EC 2.7.8.8). Catalysed by CDP-diacylglycerol---serine O-phosphatidyltransferase: pssA (ASB7_13930).
(3) Phosphatidylserine => Phosphatidylethanolamine. Phosphatidylserine <=> Phosphatidylethanolamine + CO2 (R02055, EC 4.1.1.65). Catalysed by phosphatidylserine decarboxylase: ASB7_06440.

## Further reactions
- 1,2-Diacyl-sn-glycerol => Phosphatidate. ATP + 1,2-Diacyl-sn-glycerol <=> ADP + Phosphatidate (R02240, EC 2.7.1.107). Catalysed by diacylglycerol kinase (ATP): dgkA (ASB7_07780).
- Phosphatidylcholine => 1-Acyl-sn-glycero-3-phosphocholine. Phosphatidylcholine + H2O <=> 1-Acyl-sn-glycero-3-phosphocholine + Fatty acid (R01315, EC 3.1.1.4). Catalysed by phospholipase A1/A2: ASB7_04700.
- Phosphatidylcholine => 2-Acyl-sn-glycero-3-phosphocholine. Phosphatidylcholine + H2O <=> 2-Acyl-sn-glycero-3-phosphocholine + Fatty acid (R01316, EC 3.1.1.32). Catalysed by phospholipase A1/A2: ASB7_04700.
- sn-Glycerol 3-phosphate <=> Glycerone phosphate. sn-Glycerol 3-phosphate + NAD+ <=> Glycerone phosphate + NADH + H+ (R00842, EC 1.1.1.94). Catalysed by glycerol-3-phosphate dehydrogenase (NAD(P)+): gpsA (ASB7_01520).
- 1-Acyl-sn-glycerol 3-phosphate => Phosphatidate. Phosphatidate + CoA <=> 1-Acyl-sn-glycerol 3-phosphate + Acyl-CoA (R02241, EC 2.3.1.51). Catalysed by 1-acyl-sn-glycerol-3-phosphate acyltransferase: plsC (ASB7_12050).
- sn-Glycerol 3-phosphate <=> Glycerone phosphate. sn-Glycerol 3-phosphate + NADP+ <=> Glycerone phosphate + NADPH + H+ (R00844, EC 1.1.1.94). Catalysed by glycerol-3-phosphate dehydrogenase (NAD(P)+): gpsA.
- sn-Glycerol 3-phosphate => 1-Acyl-sn-glycerol 3-phosphate. Acyl phosphate + sn-Glycerol 3-phosphate <=> 1-Acyl-sn-glycerol 3-phosphate + Orthophosphate (R12241, EC 2.3.1.275). Catalysed by acyl phosphate:glycerol-3-phosphate acyltransferase: plsY (ASB7_02750).
- Phosphatidylserine => 2-Acyl-sn-glycero-3-phosphoserine. Phosphatidylserine + H2O <=> 2-Acyl-sn-glycero-3-phosphoserine + Fatty acid (R04034, EC 3.1.1.32). Catalysed by phospholipase A1/A2: ASB7_04700.
- Phosphatidylethanolamine => 1-Acyl-sn-glycero-3-phosphoethanolamine. Phosphatidylethanolamine + H2O <=> 1-Acyl-sn-glycero-3-phosphoethanolamine + Fatty acid (R02053, EC 3.1.1.4). Catalysed by phospholipase A1/A2: ASB7_04700.
- Phosphatidylethanolamine => 2-Acyl-sn-glycero-3-phosphoethanolamine. Phosphatidylethanolamine + H2O <=> 2-Acyl-sn-glycero-3-phosphoethanolamine + Fatty acid (R02054, EC 3.1.1.32). Catalysed by phospholipase A1/A2: ASB7_04700.
- CDP-diacylglycerol => Phosphatidylglycerophosphate. CDP-diacylglycerol + sn-Glycerol 3-phosphate <=> CMP + Phosphatidylglycerophosphate (R01801, EC 2.7.8.5). Catalysed by CDP-diacylglycerol---glycerol-3-phosphate 3-phosphatidyltransferase: ASB7_10920.
- Phosphatidylglycerophosphate => Phosphatidylglycerol. Phosphatidylglycerophosphate + H2O <=> Phosphatidylglycerol + Orthophosphate (R02029, EC 3.1.3.27). Catalysed by phosphatidylglycerophosphatase A: ASB7_09000.

The pathway described above: Glycerophospholipid metabolism - Helicobacter ailurogastricus
KEGG pathway hail00564
Class: Metabolism > Lipid metabolism

## Modules complete in this genome
- Phosphatidylethanolamine (PE) biosynthesis, PA => PS => PE (M00093)
